Target: Nubpl
Organism: Rattus norvegicus (translated from human by orthology)
Evidence: text mining, prediction, high-throughput screens or automatic expansion of pathway diagrams; not curated as such by hand
Identifier: D3ZFQ3

Text-mined or predicted regulation:
1. Transcription factors without a cited paper, each regulates transcription of Nubpl: A0A8I5ZMQ8, A6IHU9, Egr1, Esr1, Ets1, Fos, Foxa1, Gata2, Gata3, Hnf4a, Mitf, Prdm14, Tal1, Tfap2c [PAZAR, DoRothEA confidence D]; A6HB98, Maff, Mbd1, Rfx1 [ReMap, DoRothEA confidence D]; Atf3, Irf3, Jun, Jund, Nrif1, Sin3a [ENCODE-proximal]